3',5'-cyclic AMP degradation in Glossina brevipalpis

Class: Purine metabolism. Proteins placed by automatic annotation (unreviewed entries).

Other members. Genes: GBRI028283 (A0A1A9WQJ2)
